Organism: Solanum lycopersicum
Source: MapMan bin assignment (PLAZA 5.0)

Genes assigned to this bin (1):
- LOC101251648 (histone deacetylase 9)

MapMan bin: Chromatin organisation > post-translational histone modification > histone deacetylation > HD1 histone deacetylase family > class-I histone deacetylase activities > HDA9-PWR deacetylation complex > deacetylase component HDA9
Identifier: 12.3.2.1.1.1.1
Parent bin: Chromatin organisation > post-translational histone modification > histone deacetylation > HD1 histone deacetylase family > class-I histone deacetylase activities > HDA9-PWR deacetylation complex
